Organism: Triticum urartu
Source: PlantRegMap (part 3 of 3)
Method: promoter scan with the factor's binding motif, no further support

Genes with the motif in their promoter, continued:
TRIUR3_23713, TRIUR3_23714, TRIUR3_23715, TRIUR3_23716, TRIUR3_23721, TRIUR3_23729, TRIUR3_23745, TRIUR3_23746, TRIUR3_23747, TRIUR3_23758, TRIUR3_23763, TRIUR3_23768, TRIUR3_23776, TRIUR3_23784, TRIUR3_23790, TRIUR3_23797, TRIUR3_23800, TRIUR3_23814, TRIUR3_23817, TRIUR3_23823, TRIUR3_23836, TRIUR3_23839, TRIUR3_23840, TRIUR3_23842, TRIUR3_23844,
TRIUR3_23854, TRIUR3_23855, TRIUR3_23860, TRIUR3_23864, TRIUR3_23865, TRIUR3_23868, TRIUR3_23874, TRIUR3_23891, TRIUR3_23897, TRIUR3_23904, TRIUR3_23906, TRIUR3_23910, TRIUR3_23930, TRIUR3_23935, TRIUR3_23936, TRIUR3_23937, TRIUR3_23945, TRIUR3_23949, TRIUR3_23953, TRIUR3_23960, TRIUR3_23971, TRIUR3_23997, TRIUR3_24004, TRIUR3_24005, TRIUR3_24014,
TRIUR3_24016, TRIUR3_24018, TRIUR3_24028, TRIUR3_24035, TRIUR3_24036, TRIUR3_24040, TRIUR3_24050, TRIUR3_24057, TRIUR3_24065, TRIUR3_24080, TRIUR3_24083, TRIUR3_24088, TRIUR3_24096, TRIUR3_24097, TRIUR3_24098, TRIUR3_24099, TRIUR3_24100, TRIUR3_24103, TRIUR3_24105, TRIUR3_24110, TRIUR3_24115, TRIUR3_24116, TRIUR3_24126, TRIUR3_24130, TRIUR3_24135,
TRIUR3_24136, TRIUR3_24142, TRIUR3_24143, TRIUR3_24167, TRIUR3_24173, TRIUR3_24174, TRIUR3_24177, TRIUR3_24178, TRIUR3_24182, TRIUR3_24189, TRIUR3_24199, TRIUR3_24210, TRIUR3_24217, TRIUR3_24220, TRIUR3_24226, TRIUR3_24237, TRIUR3_24239, TRIUR3_24240, TRIUR3_24254, TRIUR3_24259, TRIUR3_24265, TRIUR3_24266, TRIUR3_24271, TRIUR3_24275, TRIUR3_24280,
TRIUR3_24284, TRIUR3_24290, TRIUR3_24291, TRIUR3_24294, TRIUR3_24298, TRIUR3_24308, TRIUR3_24310, TRIUR3_24312, TRIUR3_24313, TRIUR3_24320, TRIUR3_24327, TRIUR3_24343, TRIUR3_24349, TRIUR3_24351, TRIUR3_24357, TRIUR3_24364, TRIUR3_24367, TRIUR3_24379, TRIUR3_24384, TRIUR3_24387, TRIUR3_24399, TRIUR3_24402, TRIUR3_24403, TRIUR3_24404, TRIUR3_24409,
TRIUR3_24410, TRIUR3_24418, TRIUR3_24420, TRIUR3_24422, TRIUR3_24431, TRIUR3_24441, TRIUR3_24442, TRIUR3_24450, TRIUR3_24453, TRIUR3_24454, TRIUR3_24455, TRIUR3_24468, TRIUR3_24470, TRIUR3_24475, TRIUR3_24484, TRIUR3_24488, TRIUR3_24497, TRIUR3_24500, TRIUR3_24501, TRIUR3_24503, TRIUR3_24505, TRIUR3_24506, TRIUR3_24508, TRIUR3_24509, TRIUR3_24512,
TRIUR3_24515, TRIUR3_24518, TRIUR3_24524, TRIUR3_24532, TRIUR3_24534, TRIUR3_24535, TRIUR3_24536, TRIUR3_24537, TRIUR3_24538, TRIUR3_24541, TRIUR3_24542, TRIUR3_24546, TRIUR3_24554, TRIUR3_24558, TRIUR3_24573, TRIUR3_24580, TRIUR3_24584, TRIUR3_24587, TRIUR3_24591, TRIUR3_24592, TRIUR3_24596, TRIUR3_24598, TRIUR3_24608, TRIUR3_24611, TRIUR3_24614,
TRIUR3_24624, TRIUR3_24633, TRIUR3_24634, TRIUR3_24636, TRIUR3_24652, TRIUR3_24656, TRIUR3_24661, TRIUR3_24662, TRIUR3_24663, TRIUR3_24670, TRIUR3_24675, TRIUR3_24683, TRIUR3_24686, TRIUR3_24689, TRIUR3_24693, TRIUR3_24700, TRIUR3_24711, TRIUR3_24725, TRIUR3_24726, TRIUR3_24748, TRIUR3_24753, TRIUR3_24757, TRIUR3_24759, TRIUR3_24764, TRIUR3_24765,
TRIUR3_24788, TRIUR3_24790, TRIUR3_24802, TRIUR3_24804, TRIUR3_24813, TRIUR3_24816, TRIUR3_24837, TRIUR3_24853, TRIUR3_24857, TRIUR3_24865, TRIUR3_24872, TRIUR3_24874, TRIUR3_24877, TRIUR3_24881, TRIUR3_24885, TRIUR3_24894, TRIUR3_24900, TRIUR3_24902, TRIUR3_24904, TRIUR3_24906, TRIUR3_24908, TRIUR3_24913, TRIUR3_24922, TRIUR3_24927, TRIUR3_24931,
TRIUR3_24941, TRIUR3_24943, TRIUR3_24946, TRIUR3_24959, TRIUR3_24966, TRIUR3_24968, TRIUR3_24969, TRIUR3_24970, TRIUR3_24976, TRIUR3_24978, TRIUR3_24982, TRIUR3_24988, TRIUR3_24990, TRIUR3_25004, TRIUR3_25020, TRIUR3_25022, TRIUR3_25024, TRIUR3_25026, TRIUR3_25030, TRIUR3_25034, TRIUR3_25038, TRIUR3_25053, TRIUR3_25060, TRIUR3_25069, TRIUR3_25071,
TRIUR3_25072, TRIUR3_25074, TRIUR3_25078, TRIUR3_25087, TRIUR3_25088, TRIUR3_25090, TRIUR3_25092, TRIUR3_25107, TRIUR3_25113, TRIUR3_25117, TRIUR3_25135, TRIUR3_25138, TRIUR3_25142, TRIUR3_25148, TRIUR3_25154, TRIUR3_25163, TRIUR3_25171, TRIUR3_25178, TRIUR3_25181, TRIUR3_25184, TRIUR3_25186, TRIUR3_25187, TRIUR3_25192, TRIUR3_25199, TRIUR3_25208,
TRIUR3_25220, TRIUR3_25221, TRIUR3_25231, TRIUR3_25232, TRIUR3_25236, TRIUR3_25240, TRIUR3_25252, TRIUR3_25263, TRIUR3_25275, TRIUR3_25276, TRIUR3_25282, TRIUR3_25288, TRIUR3_25289, TRIUR3_25303, TRIUR3_25306, TRIUR3_25308, TRIUR3_25310, TRIUR3_25311, TRIUR3_25319, TRIUR3_25322, TRIUR3_25331, TRIUR3_25341, TRIUR3_25346, TRIUR3_25348, TRIUR3_25358,
TRIUR3_25360, TRIUR3_25366, TRIUR3_25370, TRIUR3_25385, TRIUR3_25386, TRIUR3_25391, TRIUR3_25397, TRIUR3_25399, TRIUR3_25401, TRIUR3_25410, TRIUR3_25416, TRIUR3_25419, TRIUR3_25421, TRIUR3_25424, TRIUR3_25436, TRIUR3_25440, TRIUR3_25441, TRIUR3_25446, TRIUR3_25448, TRIUR3_25449, TRIUR3_25459, TRIUR3_25465, TRIUR3_25477, TRIUR3_25482, TRIUR3_25485,
TRIUR3_25488, TRIUR3_25491, TRIUR3_25494, TRIUR3_25497, TRIUR3_25502, TRIUR3_25521, TRIUR3_25525, TRIUR3_25527, TRIUR3_25533, TRIUR3_25542, TRIUR3_25545, TRIUR3_25549, TRIUR3_25551, TRIUR3_25559, TRIUR3_25563, TRIUR3_25564, TRIUR3_25568, TRIUR3_25572, TRIUR3_25574, TRIUR3_25575, TRIUR3_25577, TRIUR3_25585, TRIUR3_25609, TRIUR3_25612, TRIUR3_25623,
TRIUR3_25625, TRIUR3_25629, TRIUR3_25635, TRIUR3_25636, TRIUR3_25644, TRIUR3_25645, TRIUR3_25648, TRIUR3_25651, TRIUR3_25653, TRIUR3_25670, TRIUR3_25671, TRIUR3_25672, TRIUR3_25676, TRIUR3_25678, TRIUR3_25679, TRIUR3_25680, TRIUR3_25682, TRIUR3_25683, TRIUR3_25690, TRIUR3_25701, TRIUR3_25714, TRIUR3_25716, TRIUR3_25718, TRIUR3_25725, TRIUR3_25733,
TRIUR3_25745, TRIUR3_25756, TRIUR3_25760, TRIUR3_25762, TRIUR3_25766, TRIUR3_25767, TRIUR3_25770, TRIUR3_25772, TRIUR3_25773, TRIUR3_25775, TRIUR3_25780, TRIUR3_25783, TRIUR3_25785, TRIUR3_25788, TRIUR3_25796, TRIUR3_25804, TRIUR3_25810, TRIUR3_25813, TRIUR3_25815, TRIUR3_25825, TRIUR3_25830, TRIUR3_25835, TRIUR3_25836, TRIUR3_25837, TRIUR3_25840,
TRIUR3_25843, TRIUR3_25848, TRIUR3_25849, TRIUR3_25854, TRIUR3_25857, TRIUR3_25863, TRIUR3_25868, TRIUR3_25884, TRIUR3_25886, TRIUR3_25887, TRIUR3_25890, TRIUR3_25891, TRIUR3_25896, TRIUR3_25897, TRIUR3_25906, TRIUR3_25907, TRIUR3_25908, TRIUR3_25912, TRIUR3_25914, TRIUR3_25917, TRIUR3_25919, TRIUR3_25929, TRIUR3_25930, TRIUR3_25948, TRIUR3_25981,
TRIUR3_25983, TRIUR3_25990, TRIUR3_25993, TRIUR3_25994, TRIUR3_26007, TRIUR3_26011, TRIUR3_26012, TRIUR3_26014, TRIUR3_26020, TRIUR3_26024, TRIUR3_26026, TRIUR3_26029, TRIUR3_26034, TRIUR3_26036, TRIUR3_26038, TRIUR3_26039, TRIUR3_26043, TRIUR3_26045, TRIUR3_26046, TRIUR3_26048, TRIUR3_26049, TRIUR3_26056, TRIUR3_26058, TRIUR3_26059, TRIUR3_26064,
TRIUR3_26069, TRIUR3_26073, TRIUR3_26074, TRIUR3_26075, TRIUR3_26076, TRIUR3_26077, TRIUR3_26103, TRIUR3_26104, TRIUR3_26106, TRIUR3_26109, TRIUR3_26114, TRIUR3_26117, TRIUR3_26120, TRIUR3_26143, TRIUR3_26144, TRIUR3_26145, TRIUR3_26150, TRIUR3_26161, TRIUR3_26164, TRIUR3_26172, TRIUR3_26174, TRIUR3_26177, TRIUR3_26180, TRIUR3_26181, TRIUR3_26184,
TRIUR3_26190, TRIUR3_26196, TRIUR3_26212, TRIUR3_26217, TRIUR3_26222, TRIUR3_26223, TRIUR3_26234, TRIUR3_26245, TRIUR3_26249, TRIUR3_26252, TRIUR3_26257, TRIUR3_26271, TRIUR3_26273, TRIUR3_26275, TRIUR3_26281, TRIUR3_26284, TRIUR3_26324, TRIUR3_26336, TRIUR3_26338, TRIUR3_26341, TRIUR3_26345, TRIUR3_26350, TRIUR3_26351, TRIUR3_26353, TRIUR3_26354,
TRIUR3_26361, TRIUR3_26363, TRIUR3_26366, TRIUR3_26375, TRIUR3_26376, TRIUR3_26379, TRIUR3_26383, TRIUR3_26385, TRIUR3_26386, TRIUR3_26412, TRIUR3_26416, TRIUR3_26418, TRIUR3_26422, TRIUR3_26423, TRIUR3_26430, TRIUR3_26433, TRIUR3_26439, TRIUR3_26441, TRIUR3_26442, TRIUR3_26445, TRIUR3_26450, TRIUR3_26455, TRIUR3_26458, TRIUR3_26459, TRIUR3_26468,
TRIUR3_26479, TRIUR3_26485, TRIUR3_26501, TRIUR3_26505, TRIUR3_26511, TRIUR3_26513, TRIUR3_26516, TRIUR3_26522, TRIUR3_26542, TRIUR3_26547, TRIUR3_26551, TRIUR3_26556, TRIUR3_26557, TRIUR3_26563, TRIUR3_26571, TRIUR3_26572, TRIUR3_26576, TRIUR3_26580, TRIUR3_26582, TRIUR3_26592, TRIUR3_26593, TRIUR3_26595, TRIUR3_26611, TRIUR3_26623, TRIUR3_26625,
TRIUR3_26636, TRIUR3_26640, TRIUR3_26641, TRIUR3_26647, TRIUR3_26659, TRIUR3_26661, TRIUR3_26665, TRIUR3_26672, TRIUR3_26676, TRIUR3_26677, TRIUR3_26679, TRIUR3_26684, TRIUR3_26685, TRIUR3_26686, TRIUR3_26687, TRIUR3_26709, TRIUR3_26717, TRIUR3_26726, TRIUR3_26733, TRIUR3_26734, TRIUR3_26739, TRIUR3_26744, TRIUR3_26753, TRIUR3_26754, TRIUR3_26757,
TRIUR3_26767, TRIUR3_26777, TRIUR3_26778, TRIUR3_26779, TRIUR3_26782, TRIUR3_26787, TRIUR3_26789, TRIUR3_26793, TRIUR3_26797, TRIUR3_26798, TRIUR3_26800, TRIUR3_26801, TRIUR3_26823, TRIUR3_26830, TRIUR3_26839, TRIUR3_26843, TRIUR3_26851, TRIUR3_26870, TRIUR3_26880, TRIUR3_26884, TRIUR3_26885, TRIUR3_26886, TRIUR3_26892, TRIUR3_26893, TRIUR3_26900,
TRIUR3_26906, TRIUR3_26916, TRIUR3_26921, TRIUR3_26924, TRIUR3_26960, TRIUR3_26966, TRIUR3_26973, TRIUR3_26978, TRIUR3_26984, TRIUR3_27001, TRIUR3_27010, TRIUR3_27015, TRIUR3_27023, TRIUR3_27030, TRIUR3_27031, TRIUR3_27035, TRIUR3_27042, TRIUR3_27047, TRIUR3_27053, TRIUR3_27055, TRIUR3_27056, TRIUR3_27057, TRIUR3_27065, TRIUR3_27074, TRIUR3_27078,
TRIUR3_27084, TRIUR3_27087, TRIUR3_27090, TRIUR3_27091, TRIUR3_27098, TRIUR3_27099, TRIUR3_27113, TRIUR3_27117, TRIUR3_27119, TRIUR3_27120, TRIUR3_27123, TRIUR3_27146, TRIUR3_27150, TRIUR3_27152, TRIUR3_27155, TRIUR3_27166, TRIUR3_27167, TRIUR3_27175, TRIUR3_27181, TRIUR3_27188, TRIUR3_27194, TRIUR3_27202, TRIUR3_27207, TRIUR3_27209, TRIUR3_27210,
TRIUR3_27215, TRIUR3_27216, TRIUR3_27217, TRIUR3_27244, TRIUR3_27247, TRIUR3_27263, TRIUR3_27269, TRIUR3_27276, TRIUR3_27278, TRIUR3_27284, TRIUR3_27291, TRIUR3_27292, TRIUR3_27302, TRIUR3_27310, TRIUR3_27311, TRIUR3_27312, TRIUR3_27320, TRIUR3_27322, TRIUR3_27328, TRIUR3_27331, TRIUR3_27338, TRIUR3_27343, TRIUR3_27345, TRIUR3_27351, TRIUR3_27353,
TRIUR3_27354, TRIUR3_27355, TRIUR3_27359, TRIUR3_27362, TRIUR3_27364, TRIUR3_27365, TRIUR3_27368, TRIUR3_27369, TRIUR3_27371, TRIUR3_27372, TRIUR3_27376, TRIUR3_27384, TRIUR3_27389, TRIUR3_27393, TRIUR3_27397, TRIUR3_27417, TRIUR3_27419, TRIUR3_27421, TRIUR3_27426, TRIUR3_27433, TRIUR3_27436, TRIUR3_27441, TRIUR3_27448, TRIUR3_27460, TRIUR3_27479,
TRIUR3_27480, TRIUR3_27482, TRIUR3_27488, TRIUR3_27498, TRIUR3_27505, TRIUR3_27508, TRIUR3_27509, TRIUR3_27530, TRIUR3_27531, TRIUR3_27542, TRIUR3_27543, TRIUR3_27544, TRIUR3_27555, TRIUR3_27563, TRIUR3_27564, TRIUR3_27571, TRIUR3_27577, TRIUR3_27582, TRIUR3_27583, TRIUR3_27586, TRIUR3_27588, TRIUR3_27589, TRIUR3_27596, TRIUR3_27597, TRIUR3_27604,
TRIUR3_27620, TRIUR3_27622, TRIUR3_27629, TRIUR3_27638, TRIUR3_27646, TRIUR3_27648, TRIUR3_27653, TRIUR3_27655, TRIUR3_27658, TRIUR3_27661, TRIUR3_27667, TRIUR3_27671, TRIUR3_27688, TRIUR3_27691, TRIUR3_27696, TRIUR3_27704, TRIUR3_27705, TRIUR3_27712, TRIUR3_27716, TRIUR3_27725, TRIUR3_27726, TRIUR3_27734, TRIUR3_27737, TRIUR3_27739, TRIUR3_27741,
TRIUR3_27754, TRIUR3_27756, TRIUR3_27763, TRIUR3_27771, TRIUR3_27782, TRIUR3_27784, TRIUR3_27786, TRIUR3_27804, TRIUR3_27810, TRIUR3_27811, TRIUR3_27815, TRIUR3_27822, TRIUR3_27826, TRIUR3_27839, TRIUR3_27869, TRIUR3_27896, TRIUR3_27898, TRIUR3_27903, TRIUR3_27905, TRIUR3_27908, TRIUR3_27915, TRIUR3_27920, TRIUR3_27925, TRIUR3_27928, TRIUR3_27929,
TRIUR3_27940, TRIUR3_27944, TRIUR3_27950, TRIUR3_27986, TRIUR3_28005, TRIUR3_28018, TRIUR3_28033, TRIUR3_28034, TRIUR3_28035, TRIUR3_28049, TRIUR3_28059, TRIUR3_28067, TRIUR3_28076, TRIUR3_28091, TRIUR3_28098, TRIUR3_28105, TRIUR3_28109, TRIUR3_28110, TRIUR3_28120, TRIUR3_28129, TRIUR3_28134, TRIUR3_28145, TRIUR3_28159, TRIUR3_28168, TRIUR3_28177,
TRIUR3_28180, TRIUR3_28191, TRIUR3_28192, TRIUR3_28199, TRIUR3_28202, TRIUR3_28205, TRIUR3_28212, TRIUR3_28228, TRIUR3_28243, TRIUR3_28244, TRIUR3_28249, TRIUR3_28258, TRIUR3_28264, TRIUR3_28275, TRIUR3_28278, TRIUR3_28283, TRIUR3_28294, TRIUR3_28299, TRIUR3_28301, TRIUR3_28302, TRIUR3_28304, TRIUR3_28318, TRIUR3_28326, TRIUR3_28328, TRIUR3_28329,
TRIUR3_28330, TRIUR3_28337, TRIUR3_28338, TRIUR3_28341, TRIUR3_28343, TRIUR3_28344, TRIUR3_28345, TRIUR3_28346, TRIUR3_28348, TRIUR3_28361, TRIUR3_28362, TRIUR3_28376, TRIUR3_28377, TRIUR3_28378, TRIUR3_28382, TRIUR3_28388, TRIUR3_28394, TRIUR3_28410, TRIUR3_28412, TRIUR3_28430, TRIUR3_28435, TRIUR3_28436, TRIUR3_28437, TRIUR3_28442, TRIUR3_28445,
TRIUR3_28449, TRIUR3_28451, TRIUR3_28454, TRIUR3_28459, TRIUR3_28463, TRIUR3_28466, TRIUR3_28471, TRIUR3_28486, TRIUR3_28487, TRIUR3_28494, TRIUR3_28511, TRIUR3_28513, TRIUR3_28532, TRIUR3_28536, TRIUR3_28541, TRIUR3_28547, TRIUR3_28548, TRIUR3_28549, TRIUR3_28550, TRIUR3_28552, TRIUR3_28559, TRIUR3_28561, TRIUR3_28567, TRIUR3_28578, TRIUR3_28602,
TRIUR3_28610, TRIUR3_28621, TRIUR3_28622, TRIUR3_28630, TRIUR3_28640, TRIUR3_28650, TRIUR3_28663, TRIUR3_28665, TRIUR3_28668, TRIUR3_28677, TRIUR3_28682, TRIUR3_28685, TRIUR3_28687, TRIUR3_28690, TRIUR3_28694, TRIUR3_28701, TRIUR3_28706, TRIUR3_28707, TRIUR3_28708, TRIUR3_28712, TRIUR3_28716, TRIUR3_28726, TRIUR3_28728, TRIUR3_28741, TRIUR3_28744,
TRIUR3_28747, TRIUR3_28755, TRIUR3_28766, TRIUR3_28769, TRIUR3_28779, TRIUR3_28782, TRIUR3_28790, TRIUR3_28791, TRIUR3_28792, TRIUR3_28804, TRIUR3_28808, TRIUR3_28809, TRIUR3_28811, TRIUR3_28812, TRIUR3_28819, TRIUR3_28825, TRIUR3_28837, TRIUR3_28839, TRIUR3_28840, TRIUR3_28843, TRIUR3_28849, TRIUR3_28850, TRIUR3_28856, TRIUR3_28863, TRIUR3_28872,
TRIUR3_28873, TRIUR3_28877, TRIUR3_28891, TRIUR3_28892, TRIUR3_28903, TRIUR3_28904, TRIUR3_28910, TRIUR3_28915, TRIUR3_28916, TRIUR3_28927, TRIUR3_28930, TRIUR3_28939, TRIUR3_28940, TRIUR3_28950, TRIUR3_28952, TRIUR3_28955, TRIUR3_28958, TRIUR3_28959, TRIUR3_28961, TRIUR3_28963, TRIUR3_28976, TRIUR3_28985, TRIUR3_28986, TRIUR3_28994, TRIUR3_28996,
TRIUR3_28997, TRIUR3_29013, TRIUR3_29024, TRIUR3_29025, TRIUR3_29036, TRIUR3_29037, TRIUR3_29038, TRIUR3_29041, TRIUR3_29043, TRIUR3_29049, TRIUR3_29062, TRIUR3_29077, TRIUR3_29079, TRIUR3_29084, TRIUR3_29099, TRIUR3_29102, TRIUR3_29115, TRIUR3_29127, TRIUR3_29137, TRIUR3_29139, TRIUR3_29169, TRIUR3_29175, TRIUR3_29181, TRIUR3_29185, TRIUR3_29195,
TRIUR3_29206, TRIUR3_29212, TRIUR3_29224, TRIUR3_29226, TRIUR3_29235, TRIUR3_29236, TRIUR3_29238, TRIUR3_29244, TRIUR3_29253, TRIUR3_29254, TRIUR3_29271, TRIUR3_29273, TRIUR3_29275, TRIUR3_29283, TRIUR3_29287, TRIUR3_29288, TRIUR3_29292, TRIUR3_29308, TRIUR3_29312, TRIUR3_29313, TRIUR3_29324, TRIUR3_29333, TRIUR3_29335, TRIUR3_29339, TRIUR3_29348,
TRIUR3_29354, TRIUR3_29376, TRIUR3_29387, TRIUR3_29408, TRIUR3_29420, TRIUR3_29424, TRIUR3_29426, TRIUR3_29430, TRIUR3_29441, TRIUR3_29444, TRIUR3_29445, TRIUR3_29448, TRIUR3_29451, TRIUR3_29470, TRIUR3_29477, TRIUR3_29491, TRIUR3_29493, TRIUR3_29496, TRIUR3_29500, TRIUR3_29516, TRIUR3_29528, TRIUR3_29546, TRIUR3_29547, TRIUR3_29550, TRIUR3_29553,
TRIUR3_29560, TRIUR3_29561, TRIUR3_29565, TRIUR3_29567, TRIUR3_29568, TRIUR3_29573, TRIUR3_29580, TRIUR3_29581, TRIUR3_29583, TRIUR3_29600, TRIUR3_29601, TRIUR3_29618, TRIUR3_29619, TRIUR3_29635, TRIUR3_29640, TRIUR3_29641, TRIUR3_29645, TRIUR3_29646, TRIUR3_29655, TRIUR3_29667, TRIUR3_29674, TRIUR3_29684, TRIUR3_29686, TRIUR3_29691, TRIUR3_29696,
TRIUR3_29697, TRIUR3_29699, TRIUR3_29704, TRIUR3_29709, TRIUR3_29722, TRIUR3_29728, TRIUR3_29730, TRIUR3_29768, TRIUR3_29770, TRIUR3_29773, TRIUR3_29783, TRIUR3_29787, TRIUR3_29794, TRIUR3_29799, TRIUR3_29808, TRIUR3_29823, TRIUR3_29829, TRIUR3_29831, TRIUR3_29834, TRIUR3_29838, TRIUR3_29852, TRIUR3_29853, TRIUR3_29856, TRIUR3_29861, TRIUR3_29862,
TRIUR3_29881, TRIUR3_29891, TRIUR3_29892, TRIUR3_29896, TRIUR3_29901, TRIUR3_29908, TRIUR3_29911, TRIUR3_29920, TRIUR3_29952, TRIUR3_29956, TRIUR3_29959, TRIUR3_29970, TRIUR3_29976, TRIUR3_29979, TRIUR3_29987, TRIUR3_29990, TRIUR3_29993, TRIUR3_30006, TRIUR3_30012, TRIUR3_30020, TRIUR3_30022, TRIUR3_30024, TRIUR3_30027, TRIUR3_30030, TRIUR3_30034,
TRIUR3_30035, TRIUR3_30042, TRIUR3_30046, TRIUR3_30049, TRIUR3_30051, TRIUR3_30060, TRIUR3_30068, TRIUR3_30072, TRIUR3_30073, TRIUR3_30079, TRIUR3_30081, TRIUR3_30087, TRIUR3_30090, TRIUR3_30100, TRIUR3_30108, TRIUR3_30109, TRIUR3_30111, TRIUR3_30112, TRIUR3_30117, TRIUR3_30123, TRIUR3_30130, TRIUR3_30134, TRIUR3_30135, TRIUR3_30138, TRIUR3_30140,
TRIUR3_30141, TRIUR3_30143, TRIUR3_30149, TRIUR3_30153, TRIUR3_30158, TRIUR3_30177, TRIUR3_30188, TRIUR3_30195, TRIUR3_30227, TRIUR3_30228, TRIUR3_30229, TRIUR3_30237, TRIUR3_30245, TRIUR3_30247, TRIUR3_30249, TRIUR3_30250, TRIUR3_30252, TRIUR3_30253, TRIUR3_30276, TRIUR3_30281, TRIUR3_30285, TRIUR3_30292, TRIUR3_30298, TRIUR3_30304, TRIUR3_30315,
TRIUR3_30322, TRIUR3_30325, TRIUR3_30333, TRIUR3_30352, TRIUR3_30359, TRIUR3_30370, TRIUR3_30373, TRIUR3_30380, TRIUR3_30387, TRIUR3_30392, TRIUR3_30399, TRIUR3_30405, TRIUR3_30411, TRIUR3_30412, TRIUR3_30413, TRIUR3_30418, TRIUR3_30426, TRIUR3_30431, TRIUR3_30433, TRIUR3_30434, TRIUR3_30436, TRIUR3_30440, TRIUR3_30448, TRIUR3_30460, TRIUR3_30478,
TRIUR3_30480, TRIUR3_30481, TRIUR3_30482, TRIUR3_30483, TRIUR3_30486, TRIUR3_30487, TRIUR3_30490, TRIUR3_30498, TRIUR3_30514, TRIUR3_30515, TRIUR3_30519, TRIUR3_30520, TRIUR3_30521, TRIUR3_30525, TRIUR3_30533, TRIUR3_30535, TRIUR3_30540, TRIUR3_30543, TRIUR3_30544, TRIUR3_30551, TRIUR3_30565, TRIUR3_30567, TRIUR3_30580, TRIUR3_30593, TRIUR3_30597,
TRIUR3_30606, TRIUR3_30613, TRIUR3_30618, TRIUR3_30625, TRIUR3_30628, TRIUR3_30630, TRIUR3_30635, TRIUR3_30639, TRIUR3_30649, TRIUR3_30652, TRIUR3_30654, TRIUR3_30657, TRIUR3_30671, TRIUR3_30677, TRIUR3_30681, TRIUR3_30683, TRIUR3_30692, TRIUR3_30697, TRIUR3_30703, TRIUR3_30704, TRIUR3_30714, TRIUR3_30722, TRIUR3_30729, TRIUR3_30731, TRIUR3_30745,
TRIUR3_30750, TRIUR3_30753, TRIUR3_30754, TRIUR3_30755, TRIUR3_30756, TRIUR3_30761, TRIUR3_30764, TRIUR3_30768, TRIUR3_30774, TRIUR3_30775, TRIUR3_30778, TRIUR3_30790, TRIUR3_30794, TRIUR3_30801, TRIUR3_30803, TRIUR3_30811, TRIUR3_30812, TRIUR3_30824, TRIUR3_30826, TRIUR3_30827, TRIUR3_30832, TRIUR3_30835, TRIUR3_30837, TRIUR3_30847, TRIUR3_30849,
TRIUR3_30850, TRIUR3_30857, TRIUR3_30861, TRIUR3_30863, TRIUR3_30871, TRIUR3_30873, TRIUR3_30884, TRIUR3_30886, TRIUR3_30901, TRIUR3_30908, TRIUR3_30911, TRIUR3_30913, TRIUR3_30930, TRIUR3_30932, TRIUR3_30935, TRIUR3_30938, TRIUR3_30939, TRIUR3_30942, TRIUR3_30944, TRIUR3_30946, TRIUR3_30948, TRIUR3_30949, TRIUR3_30953, TRIUR3_30954, TRIUR3_30958,
TRIUR3_30962, TRIUR3_30965, TRIUR3_30966, TRIUR3_30982, TRIUR3_30988, TRIUR3_30992, TRIUR3_31023, TRIUR3_31028, TRIUR3_31029, TRIUR3_31034, TRIUR3_31038, TRIUR3_31047, TRIUR3_31066, TRIUR3_31069, TRIUR3_31078, TRIUR3_31081, TRIUR3_31084, TRIUR3_31091, TRIUR3_31093, TRIUR3_31098, TRIUR3_31102, TRIUR3_31107, TRIUR3_31108, TRIUR3_31109, TRIUR3_31114,
TRIUR3_31118, TRIUR3_31131, TRIUR3_31134, TRIUR3_31139, TRIUR3_31147, TRIUR3_31158, TRIUR3_31160, TRIUR3_31182, TRIUR3_31187, TRIUR3_31199, TRIUR3_31201, TRIUR3_31202, TRIUR3_31211, TRIUR3_31213, TRIUR3_31221, TRIUR3_31228, TRIUR3_31229, TRIUR3_31232, TRIUR3_31235, TRIUR3_31241, TRIUR3_31246, TRIUR3_31250, TRIUR3_31251, TRIUR3_31254, TRIUR3_31257,
TRIUR3_31262, TRIUR3_31263, TRIUR3_31266, TRIUR3_31268, TRIUR3_31279, TRIUR3_31282, TRIUR3_31286, TRIUR3_31295, TRIUR3_31296, TRIUR3_31297, TRIUR3_31298, TRIUR3_31312, TRIUR3_31315, TRIUR3_31320, TRIUR3_31324, TRIUR3_31336, TRIUR3_31354, TRIUR3_31357, TRIUR3_31363, TRIUR3_31371, TRIUR3_31374, TRIUR3_31383, TRIUR3_31387, TRIUR3_31396, TRIUR3_31397,
TRIUR3_31401, TRIUR3_31406, TRIUR3_31414, TRIUR3_31415, TRIUR3_31416, TRIUR3_31422, TRIUR3_31426, TRIUR3_31430, TRIUR3_31431, TRIUR3_31441, TRIUR3_31453, TRIUR3_31458, TRIUR3_31470, TRIUR3_31475, TRIUR3_31484, TRIUR3_31492, TRIUR3_31495, TRIUR3_31499, TRIUR3_31503, TRIUR3_31508, TRIUR3_31509, TRIUR3_31524, TRIUR3_31526, TRIUR3_31530, TRIUR3_31565,
TRIUR3_31571, TRIUR3_31588, TRIUR3_31592, TRIUR3_31611, TRIUR3_31614, TRIUR3_31618, TRIUR3_31620, TRIUR3_31623, TRIUR3_31633, TRIUR3_31635, TRIUR3_31638, TRIUR3_31658, TRIUR3_31660, TRIUR3_31674, TRIUR3_31680, TRIUR3_31699, TRIUR3_31702, TRIUR3_31705, TRIUR3_31711, TRIUR3_31717, TRIUR3_31721, TRIUR3_31724, TRIUR3_31727, TRIUR3_31736, TRIUR3_31740,
TRIUR3_31747, TRIUR3_31765, TRIUR3_31773, TRIUR3_31780, TRIUR3_31783, TRIUR3_31784, TRIUR3_31790, TRIUR3_31796, TRIUR3_31803, TRIUR3_31812, TRIUR3_31813, TRIUR3_31815, TRIUR3_31824, TRIUR3_31826, TRIUR3_31833, TRIUR3_31836, TRIUR3_31842, TRIUR3_31843, TRIUR3_31844, TRIUR3_31846, TRIUR3_31851, TRIUR3_31857, TRIUR3_31862, TRIUR3_31867, TRIUR3_31875,
TRIUR3_31878, TRIUR3_31879, TRIUR3_31880, TRIUR3_31881, TRIUR3_31883, TRIUR3_31884, TRIUR3_31894, TRIUR3_31897, TRIUR3_31903, TRIUR3_31911, TRIUR3_31912, TRIUR3_31915, TRIUR3_31924, TRIUR3_31925, TRIUR3_31935, TRIUR3_31936, TRIUR3_31949, TRIUR3_31950, TRIUR3_31963, TRIUR3_31964, TRIUR3_31968, TRIUR3_31975, TRIUR3_31977, TRIUR3_31981, TRIUR3_31989,
TRIUR3_31991, TRIUR3_32015, TRIUR3_32016, TRIUR3_32020, TRIUR3_32038, TRIUR3_32051, TRIUR3_32052, TRIUR3_32053, TRIUR3_32057, TRIUR3_32062, TRIUR3_32074, TRIUR3_32075, TRIUR3_32076, TRIUR3_32080, TRIUR3_32083, TRIUR3_32093, TRIUR3_32094, TRIUR3_32100, TRIUR3_32104, TRIUR3_32108, TRIUR3_32111, TRIUR3_32117, TRIUR3_32128, TRIUR3_32137, TRIUR3_32144,
TRIUR3_32151, TRIUR3_32178, TRIUR3_32180, TRIUR3_32188, TRIUR3_32192, TRIUR3_32197, TRIUR3_32200, TRIUR3_32204, TRIUR3_32205, TRIUR3_32208, TRIUR3_32209, TRIUR3_32218, TRIUR3_32222, TRIUR3_32230, TRIUR3_32237, TRIUR3_32238, TRIUR3_32248, TRIUR3_32271, TRIUR3_32279, TRIUR3_32287, TRIUR3_32292, TRIUR3_32296, TRIUR3_32298, TRIUR3_32300, TRIUR3_32306,
TRIUR3_32311, TRIUR3_32316, TRIUR3_32319, TRIUR3_32320, TRIUR3_32321, TRIUR3_32323, TRIUR3_32324, TRIUR3_32332, TRIUR3_32334, TRIUR3_32336, TRIUR3_32347, TRIUR3_32351, TRIUR3_32354, TRIUR3_32369, TRIUR3_32374, TRIUR3_32381, TRIUR3_32383, TRIUR3_32390, TRIUR3_32398, TRIUR3_32402, TRIUR3_32403, TRIUR3_32420, TRIUR3_32426, TRIUR3_32431, TRIUR3_32432,
TRIUR3_32436, TRIUR3_32439, TRIUR3_32440, TRIUR3_32441, TRIUR3_32448, TRIUR3_32459, TRIUR3_32465, TRIUR3_32467, TRIUR3_32470, TRIUR3_32486, TRIUR3_32490, TRIUR3_32507, TRIUR3_32511, TRIUR3_32515, TRIUR3_32521, TRIUR3_32523, TRIUR3_32532, TRIUR3_32533, TRIUR3_32534, TRIUR3_32540, TRIUR3_32544, TRIUR3_32547, TRIUR3_32549, TRIUR3_32559, TRIUR3_32561,
TRIUR3_32562, TRIUR3_32567, TRIUR3_32570, TRIUR3_32575, TRIUR3_32597, TRIUR3_32600, TRIUR3_32604, TRIUR3_32611, TRIUR3_32613, TRIUR3_32622, TRIUR3_32637, TRIUR3_32645, TRIUR3_32648, TRIUR3_32651, TRIUR3_32657, TRIUR3_32660, TRIUR3_32662, TRIUR3_32671, TRIUR3_32674, TRIUR3_32689, TRIUR3_32691, TRIUR3_32693, TRIUR3_32717, TRIUR3_32720, TRIUR3_32739,
TRIUR3_32746, TRIUR3_32750, TRIUR3_32764, TRIUR3_32769, TRIUR3_32770, TRIUR3_32773, TRIUR3_32775, TRIUR3_32782, TRIUR3_32784, TRIUR3_32789, TRIUR3_32797, TRIUR3_32812, TRIUR3_32819, TRIUR3_32822, TRIUR3_32827, TRIUR3_32829, TRIUR3_32832, TRIUR3_32842, TRIUR3_32845, TRIUR3_32847, TRIUR3_32853, TRIUR3_32855, TRIUR3_32863, TRIUR3_32864, TRIUR3_32868,
TRIUR3_32871, TRIUR3_32874, TRIUR3_32877, TRIUR3_32882, TRIUR3_32883, TRIUR3_32886, TRIUR3_32892, TRIUR3_32894, TRIUR3_32909, TRIUR3_32912, TRIUR3_32915, TRIUR3_32917, TRIUR3_32922, TRIUR3_32923, TRIUR3_32935, TRIUR3_32941, TRIUR3_32943, TRIUR3_32962, TRIUR3_32964, TRIUR3_32969, TRIUR3_32975, TRIUR3_32977, TRIUR3_32986, TRIUR3_33000, TRIUR3_33002,
TRIUR3_33007, TRIUR3_33009, TRIUR3_33010, TRIUR3_33014, TRIUR3_33015, TRIUR3_33027, TRIUR3_33032, TRIUR3_33035, TRIUR3_33037, TRIUR3_33039, TRIUR3_33041, TRIUR3_33046, TRIUR3_33057, TRIUR3_33059, TRIUR3_33070, TRIUR3_33073, TRIUR3_33074, TRIUR3_33076, TRIUR3_33080, TRIUR3_33086, TRIUR3_33089, TRIUR3_33091, TRIUR3_33093, TRIUR3_33094, TRIUR3_33101,
TRIUR3_33109, TRIUR3_33110, TRIUR3_33115, TRIUR3_33117, TRIUR3_33118, TRIUR3_33119, TRIUR3_33123, TRIUR3_33124, TRIUR3_33127, TRIUR3_33129, TRIUR3_33135, TRIUR3_33140, TRIUR3_33157, TRIUR3_33166, TRIUR3_33171, TRIUR3_33174, TRIUR3_33183, TRIUR3_33187, TRIUR3_33190, TRIUR3_33196, TRIUR3_33209, TRIUR3_33210, TRIUR3_33212, TRIUR3_33214, TRIUR3_33215,
TRIUR3_33217, TRIUR3_33228, TRIUR3_33233, TRIUR3_33235, TRIUR3_33245, TRIUR3_33252, TRIUR3_33254, TRIUR3_33269, TRIUR3_33270, TRIUR3_33275, TRIUR3_33297, TRIUR3_33301, TRIUR3_33306, TRIUR3_33307, TRIUR3_33321, TRIUR3_33325, TRIUR3_33336, TRIUR3_33340, TRIUR3_33350, TRIUR3_33355, TRIUR3_33363, TRIUR3_33375, TRIUR3_33376, TRIUR3_33383, TRIUR3_33395,
TRIUR3_33401, TRIUR3_33403, TRIUR3_33407, TRIUR3_33417, TRIUR3_33419, TRIUR3_33427, TRIUR3_33434, TRIUR3_33437, TRIUR3_33440, TRIUR3_33446, TRIUR3_33465, TRIUR3_33466, TRIUR3_33469, TRIUR3_33475, TRIUR3_33476, TRIUR3_33478, TRIUR3_33486, TRIUR3_33493, TRIUR3_33495, TRIUR3_33496, TRIUR3_33499, TRIUR3_33505, TRIUR3_33521, TRIUR3_33524, TRIUR3_33525,
TRIUR3_33533, TRIUR3_33540, TRIUR3_33541, TRIUR3_33547, TRIUR3_33553, TRIUR3_33555, TRIUR3_33556, TRIUR3_33559, TRIUR3_33562, TRIUR3_33565, TRIUR3_33576, TRIUR3_33583, TRIUR3_33593, TRIUR3_33596, TRIUR3_33603, TRIUR3_33604, TRIUR3_33606, TRIUR3_33608, TRIUR3_33618, TRIUR3_33635, TRIUR3_33637, TRIUR3_33638, TRIUR3_33657, TRIUR3_33664, TRIUR3_33665,
TRIUR3_33669, TRIUR3_33670, TRIUR3_33699, TRIUR3_33705, TRIUR3_33709, TRIUR3_33713, TRIUR3_33720, TRIUR3_33727, TRIUR3_33746, TRIUR3_33752, TRIUR3_33757, TRIUR3_33768, TRIUR3_33770, TRIUR3_33776, TRIUR3_33782, TRIUR3_33784, TRIUR3_33785, TRIUR3_33803, TRIUR3_33804, TRIUR3_33806, TRIUR3_33807, TRIUR3_33812, TRIUR3_33818, TRIUR3_33819, TRIUR3_33822,
TRIUR3_33823, TRIUR3_33824, TRIUR3_33833, TRIUR3_33834, TRIUR3_33841, TRIUR3_33845, TRIUR3_33846, TRIUR3_33851, TRIUR3_33858, TRIUR3_33860, TRIUR3_33861, TRIUR3_33876, TRIUR3_33879, TRIUR3_33892, TRIUR3_33905, TRIUR3_33909, TRIUR3_33910, TRIUR3_33911, TRIUR3_33919, TRIUR3_33924, TRIUR3_33937, TRIUR3_33953, TRIUR3_33962, TRIUR3_33968, TRIUR3_33970,
TRIUR3_33974, TRIUR3_33988, TRIUR3_33993, TRIUR3_34008, TRIUR3_34009, TRIUR3_34016, TRIUR3_34021, TRIUR3_34023, TRIUR3_34035, TRIUR3_34040, TRIUR3_34042, TRIUR3_34043, TRIUR3_34049, TRIUR3_34064, TRIUR3_34067, TRIUR3_34074, TRIUR3_34083, TRIUR3_34086, TRIUR3_34091, TRIUR3_34093, TRIUR3_34095, TRIUR3_34103, TRIUR3_34114, TRIUR3_34116, TRIUR3_34120,
TRIUR3_34122, TRIUR3_34131, TRIUR3_34135, TRIUR3_34139, TRIUR3_34141, TRIUR3_34147, TRIUR3_34159, TRIUR3_34166, TRIUR3_34167, TRIUR3_34174, TRIUR3_34179, TRIUR3_34183, TRIUR3_34184, TRIUR3_34185, TRIUR3_34186, TRIUR3_34189, TRIUR3_34191, TRIUR3_34194, TRIUR3_34200, TRIUR3_34206, TRIUR3_34207, TRIUR3_34218, TRIUR3_34225, TRIUR3_34227, TRIUR3_34231,
TRIUR3_34233, TRIUR3_34234, TRIUR3_34259, TRIUR3_34260, TRIUR3_34262, TRIUR3_34272, TRIUR3_34274, TRIUR3_34281, TRIUR3_34285, TRIUR3_34288, TRIUR3_34290, TRIUR3_34308, TRIUR3_34309, TRIUR3_34315, TRIUR3_34334, TRIUR3_34344, TRIUR3_34349, TRIUR3_34363, TRIUR3_34364, TRIUR3_34381, TRIUR3_34388, TRIUR3_34395, TRIUR3_34397, TRIUR3_34405, TRIUR3_34412,
TRIUR3_34413, TRIUR3_34427, TRIUR3_34428, TRIUR3_34453, TRIUR3_34454, TRIUR3_34460, TRIUR3_34463, TRIUR3_34467, TRIUR3_34468, TRIUR3_34473, TRIUR3_34475, TRIUR3_34491, TRIUR3_34492, TRIUR3_34495, TRIUR3_34498, TRIUR3_34503, TRIUR3_34508, TRIUR3_34515, TRIUR3_34526, TRIUR3_34535, TRIUR3_34536, TRIUR3_34537, TRIUR3_34546, TRIUR3_34548, TRIUR3_34567,
TRIUR3_34575, TRIUR3_34578, TRIUR3_34579, TRIUR3_34584, TRIUR3_34589, TRIUR3_34597, TRIUR3_34627, TRIUR3_34637, TRIUR3_34646, TRIUR3_34649, TRIUR3_34661, TRIUR3_34676, TRIUR3_34684, TRIUR3_34690, TRIUR3_34697, TRIUR3_34702, TRIUR3_34708, TRIUR3_34713, TRIUR3_34732, TRIUR3_34733, TRIUR3_34734, TRIUR3_34739, TRIUR3_34743, TRIUR3_34750, TRIUR3_34753,
TRIUR3_34760, TRIUR3_34764, TRIUR3_34772, TRIUR3_34773, TRIUR3_34786, TRIUR3_34787, TRIUR3_34788, TRIUR3_34799, TRIUR3_34807, TRIUR3_34816, TRIUR3_34821, TRIUR3_34855, TRIUR3_34856, TRIUR3_34863, TRIUR3_34865, TRIUR3_34868, TRIUR3_34874, TRIUR3_34875, TRIUR3_34889, TRIUR3_34890, TRIUR3_34895, TRIUR3_34903, TRIUR3_34908, TRIUR3_34916, TRIUR3_34918,
TRIUR3_34922, TRIUR3_34926, TRIUR3_34927, TRIUR3_34938, TRIUR3_34944, TRIUR3_34945, TRIUR3_34946, TRIUR3_34951, TRIUR3_34968, TRIUR3_34982, TRIUR3_34983, TRIUR3_34984, TRIUR3_34997, TRIUR3_35005, TRIUR3_35017, TRIUR3_35018, TRIUR3_35021, TRIUR3_35022, TRIUR3_35023, TRIUR3_35025, TRIUR3_35037, TRIUR3_35039, TRIUR3_35040, TRIUR3_35041, TRIUR3_35044,
TRIUR3_35046, TRIUR3_35048, TRIUR3_35060, TRIUR3_35068, TRIUR3_35070, TRIUR3_35074, TRIUR3_35075, TRIUR3_35078, TRIUR3_35095, TRIUR3_35101, TRIUR3_35107, TRIUR3_35108, TRIUR3_35110, TRIUR3_35115, TRIUR3_35120, TRIUR3_35136, TRIUR3_35138, TRIUR3_35150, TRIUR3_35165, TRIUR3_35177, TRIUR3_35187, TRIUR3_35188, TRIUR3_35197, TRIUR3_35201, TRIUR3_35209,
TRIUR3_35215, TRIUR3_35221, TRIUR3_35223, TRIUR3_35225, TRIUR3_35228, TRIUR3_35231, TRIUR3_35249, TRIUR3_35252, TRIUR3_35265, TRIUR3_35266, TRIUR3_35271, TRIUR3_35284, TRIUR3_35287, TRIUR3_35292, TRIUR3_35293, TRIUR3_35309, TRIUR3_35318, TRIUR3_35322, TRIUR3_35328, TRIUR3_35342, TRIUR3_35346, TRIUR3_35349, TRIUR3_35361, TRIUR3_35365, TRIUR3_35366,
TRIUR3_35370, TRIUR3_35380, TRIUR3_35395, TRIUR3_35396, TRIUR3_35400, TRIUR3_35402, TRIUR3_35407, TRIUR3_35410, TRIUR3_35414, TRIUR3_35423, TRIUR3_35442, TRIUR3_35447, TRIUR3_35454, TRIUR3_35457, TRIUR3_35460, TRIUR3_35462, TRIUR3_35471

Regulon: TRIUR3_32863 targets
